One subsystem of KBase model GCF_000023745.1, a genome-scale metabolic model of Methylovorus glucosotrophus SIP3-4: 12 reactions and 8 genes.
The model file names no subsystems; reactions are grouped by the subsystem or pathway that their identifiers have in BiGG, VMH, KEGG or MetaCyc, so a group may be only a fragment of its pathway.

reaction | equation | compartment | EC | gene rule | PMID
dimethyallyl diphosphate:NADP+ oxidoreductase | NADPH + H+ + 1-Hydroxy-2-methyl-2-butenyl 4-diphosphate => H2O + NADP + DMAPP | cytosol | 1.17.1.2 | MSIP34_RS13065 | -
Dimethylallyl-diphosphate:isopentenyl-diphosphate | Isopentenyldiphosphate + DMAPP => PPi + H+ + Geranyldiphosphate | cytosol | 2.5.1.1 | MSIP34_RS03035 and MSIP34_RS02605 | -
Geranyl-diphosphate:isopentenyl-diphosphate geranyltrans-transferase | Isopentenyldiphosphate + Geranyldiphosphate => PPi + H+ + Farnesyldiphosphate | cytosol | 2.5.1.10 | MSIP34_RS03035 and MSIP34_RS02605 | -
trans,trans-Farnesyl-diphosphate:isopentenyl-diphosphate farnesyltranstransferase | Isopentenyldiphosphate + Farnesyldiphosphate => PPi + H+ + Geranylgeranyl diphosphate | cytosol | 2.5.1.29 | MSIP34_RS02605 | -
Undecaprenyl diphosphate synthase | 8 Isopentenyldiphosphate + Farnesyldiphosphate <=> 8 PPi + 8 H+ + Bactoprenyl diphosphate | cytosol | 2.5.1.31 | MSIP34_RS07150 | -
1-Deoxy-D-xylulose-5-phosphate isomeroreductase | NADP + 2-C-methyl-D-erythritol4-phosphate <=> NADPH + H+ + 1-deoxy-D-xylulose5-phosphate | cytosol | 1.1.1.267 | MSIP34_RS07140 | -
1-hydroxy-2-methyl-2-(E)-butenyl 4-diphosphate reductase (dmpp) | NADH + H+ + 1-Hydroxy-2-methyl-2-butenyl 4-diphosphate => H2O + NAD + DMAPP | cytosol | 1.17.1.2 | MSIP34_RS13065 | -
isopentenyl-diphosphate:NAD+ oxidoreductase | NADH + H+ + 1-Hydroxy-2-methyl-2-butenyl 4-diphosphate => H2O + NAD + Isopentenyldiphosphate | cytosol | 1.17.1.2 | MSIP34_RS13065 | -
CTP: 2-C-Methyl-D-erythritol 4-phosphate cytidylyltransferase | CTP + 2-C-methyl-D-erythritol4-phosphate <=> PPi + 4--cytidine5-diphospho-2-C-methyl-D-erythritol | cytosol | 2.7.7.60 | MSIP34_RS06020 | -
ATP:4-(Cytidine 5'-diphospho)-2-C-methyl-D-erythritol 2-phosphotransferase | ATP + 4--cytidine5-diphospho-2-C-methyl-D-erythritol <=> ADP + H+ + 2-phospho-4--cytidine5-diphospho-2-C-methyl-D-erythritol | cytosol | 2.7.1.148 | MSIP34_RS10145 | -
2-Phospho-4-(cytidine 5'-diphospho)-2-C-methyl-D-erythritol CMP-lyase (cyclizing) | 2-phospho-4--cytidine5-diphospho-2-C-methyl-D-erythritol <=> CMP + 2-C-methyl-D-erythritol2-4-cyclodiphosphate | cytosol | 4.6.1.12 | MSIP34_RS06025 | -
isopentenyl-diphosphate:NAD(P)+ oxidoreductase | NADPH + H+ + 1-Hydroxy-2-methyl-2-butenyl 4-diphosphate => H2O + NADP + Isopentenyldiphosphate | cytosol | 1.17.1.2 | MSIP34_RS13065 | -

Subsystem: Terpenoid backbone biosynthesis